Histidine metabolism - Candidatus Reidiella endopervernicosa
KEGG pathway rev00340
Organism: Candidatus Reidiella endopervernicosa (Prokaryotes > Bacteria > other Gammaproteobacteria > Reidiella)
Projected from a reference pathway through KEGG orthologs, so not all of it need apply to this organism.
Class: Metabolism > Amino acid metabolism

Histidine biosynthesis, PRPP => histidine (module M00026, complete in this genome)
1) 5-Phospho-alpha-D-ribose 1-diphosphate <=> 1-(5-Phospho-D-ribosyl)-ATP. 1-(5-Phospho-D-ribosyl)-ATP + Diphosphate <=> ATP + 5-Phospho-alpha-D-ribose 1-diphosphate (R01071, EC 2.4.2.17). Catalysed by ATP phosphoribosyltransferase: HUE57_07630; ATP phosphoribosyltransferase regulatory subunit: HUE57_08105.
2) 1-(5-Phospho-D-ribosyl)-ATP => Phosphoribosyl-AMP. 1-(5-Phospho-D-ribosyl)-ATP + H2O <=> Phosphoribosyl-AMP + Diphosphate (R04035, EC 3.6.1.31). Catalysed by phosphoribosyl-ATP pyrophosphohydrolase: HUE57_00945.
3) Phosphoribosyl-AMP => 5-(5-Phospho-D-ribosylaminoformimino)-1-(5-phosphoribosyl)-imidazole-4-carboxamide. Phosphoribosyl-AMP + H2O <=> 5-(5-Phospho-D-ribosylaminoformimino)-1-(5-phosphoribosyl)-imidazole-4-carboxamide (R04037, EC 3.5.4.19). Catalysed by phosphoribosyl-AMP cyclohydrolase: hisI (HUE57_00950).
4) 5-(5-Phospho-D-ribosylaminoformimino)-1-(5-phosphoribosyl)-imidazole-4-carboxamide <=> N-(5'-Phospho-D-1'-ribulosylformimino)-5-amino-1-(5''-phospho-D-ribosyl)-4-imidazolecarboxamide (R04640, EC 5.3.1.16). Catalysed by phosphoribosylformimino-5-aminoimidazole carboxamide ribotide isomerase: hisA (HUE57_00960).
5) N-(5'-Phospho-D-1'-ribulosylformimino)-5-amino-1-(5''-phospho-D-ribosyl)-4-imidazolecarboxamide => D-erythro-1-(Imidazol-4-yl)glycerol 3-phosphate. N-(5'-Phospho-D-1'-ribulosylformimino)-5-amino-1-(5''-phospho-D-ribosyl)-4-imidazolecarboxamide + L-Glutamine <=> D-erythro-1-(Imidazol-4-yl)glycerol 3-phosphate + 1-(5'-Phosphoribosyl)-5-amino-4-imidazolecarboxamide + L-Glutamate (R04558, EC 4.3.2.10). Catalysed by imidazole glycerol-phosphate synthase subunit HisF: hisF (HUE57_00955); imidazole glycerol-phosphate synthase subunit HisH: hisH (HUE57_00965).
6) D-erythro-1-(Imidazol-4-yl)glycerol 3-phosphate => 3-(Imidazol-4-yl)-2-oxopropyl phosphate. D-erythro-1-(Imidazol-4-yl)glycerol 3-phosphate <=> 3-(Imidazol-4-yl)-2-oxopropyl phosphate + H2O (R03457, EC 4.2.1.19). Catalysed by imidazoleglycerol-phosphate dehydratase: hisB (HUE57_00970).
7) 3-(Imidazol-4-yl)-2-oxopropyl phosphate <=> L-Histidinol phosphate. L-Histidinol phosphate + 2-Oxoglutarate <=> 3-(Imidazol-4-yl)-2-oxopropyl phosphate + L-Glutamate (R03243, EC 2.6.1.9). Catalysed by histidinol-phosphate aminotransferase: HUE57_07640, HUE57_10450.
8) L-Histidinol phosphate => L-Histidinol. L-Histidinol phosphate + H2O <=> L-Histidinol + Orthophosphate (R03013, EC 3.1.3.15). Catalysed by histidinol-phosphatase: HUE57_16175.
9) L-Histidinol => L-Histidinal. L-Histidinol + NAD+ <=> L-Histidinal + NADH + H+ (R03012, EC 1.1.1.23). Catalysed by histidinol dehydrogenase: hisD (HUE57_07635).
10) L-Histidinal => L-Histidine. L-Histidinal + H2O + NAD+ <=> L-Histidine + NADH + H+ (R01163, EC 1.1.1.23). Catalysed by histidinol dehydrogenase: hisD.

Further reactions
* L-Glutamate + L-Cysteine => gamma-L-Glutamyl-L-cysteine. ATP + L-Glutamate + L-Cysteine <=> ADP + Orthophosphate + gamma-L-Glutamyl-L-cysteine (R00894, EC 6.3.2.2). Catalysed by glutamate---cysteine ligase: HUE57_04075.

Modules complete in this genome
* Histidine biosynthesis, PRPP => histidine (M00026)
